Organism: Chenopodium quinoa
Source: MapMan bin assignment (PLAZA 5.0)

Genes assigned to this bin (2):
- AUR62025821
- AUR62029886

MapMan bin: Cell cycle organisation > organellar DNA replication > DNA primase and helicase (TWINKLE)
Identifier: 13.5.2
Parent bin: Cell cycle organisation > organellar DNA replication
